# RNA processing > pre-mRNA splicing > spliceosome-associated non-snRNP MOS4-associated complex (MAC) > recruitment to spliceosome > arginine methyltransferase (PRMT5/CAU1)

Organism: Beta vulgaris
Source: MapMan bin assignment (PLAZA 5.0)

Genes assigned to this bin (1):
- EL10Ac2g03661

Identifier: 16.2.5.3.1
Parent bin: RNA processing > pre-mRNA splicing > spliceosome-associated non-snRNP MOS4-associated complex (MAC) > recruitment to spliceosome
